Phosphatidylglycerol biosynthesis in Pitta sordida

Class: Phospholipid metabolism. Proteins placed by automatic annotation (unreviewed entries).

Sub-pathway: phosphatidylglycerol from CDP-diacylglycerol
Step 1 of 2: CDP-diacylglycerol--glycerol-3-phosphate 1-phosphatidyltransferase (EC 2.7.8.5). Genes: Pgs1 (PITSOR_R05246, A0A851F5L1)
  a CDP-1,2-diacyl-sn-glycerol + sn-glycerol 3-phosphate = a 1,2-diacyl-sn-glycero-3-phospho-(1'-sn-glycero-3'-phosphate) + CMP + H(+) [RHEA:12593]
